16bestgem Scytosiphon promiscuus MALE: genome-scale metabolic model of Scytosiphon promiscuus
A metabolic network built with AuReMe; subsystems are MetaCyc pathways.

The model has 2784 reactions, 3283 metabolites and 4904 genes. Metabolites by compartment: cytosol 3229, extracellular 54.

Subsystems (reactions, genes):
- Reactions with no subsystem: 1068, 3370
- palmitate biosynthesis II (type II fatty acid synthase): 31, 39
- PWY-8279: 28, 38
- tetradecanoate biosynthesis (mitochondria): 25, 26
- hydroxylated fatty acid biosynthesis (plants): 22, 27
- tRNA charging: 21, 103
- Ac/N-end rule pathway: 21, 23
- streptorubin B biosynthesis: 20, 25
- ultra-long-chain fatty acid biosynthesis: 20, 15
- mycolate biosynthesis: 18, 41
- protein N-glycosylation initial phase (eukaryotic): 16, 42
- very long chain fatty acid biosynthesis II: 16, 15
- heterolactic fermentation: 14, 80
- tRNA methylation (yeast): 14, 25
- Arg/N-end rule pathway (eukaryotic): 14, 20
- 2-methyl-branched fatty acid beta-oxidation: 14, 23
- purine nucleobases degradation II (anaerobic): 13, 20
- gluconeogenesis I: 12, 72
- Calvin-Benson-Bassham cycle: 12, 48
- gluconeogenesis III: 12, 71
- octanoyl-[acyl-carrier protein] biosynthesis (mitochondria, yeast): 12, 24
- Bifidobacterium shunt: 11, 61
- formaldehyde assimilation III (dihydroxyacetone cycle): 11, 52
- plasmalogen biosynthesis I (aerobic): 11, 34
- glycolysis I (from glucose 6-phosphate): 11, 71
- glycolysis III (from glucose): 11, 68
- phytosterol biosynthesis (plants): 10, 11
- folate transformations I: 10, 20
- Rubisco shunt: 10, 39
- glycolysis II (from fructose 6-phosphate): 10, 67
- C4 photosynthetic carbon assimilation cycle, PEPCK type: 10, 33
- mixed acid fermentation: 10, 51
- superpathway of pyrimidine deoxyribonucleotides de novo biosynthesis (E. coli): 10, 51
- methylaspartate cycle: 10, 49
- docosahexaenoate biosynthesis III (6-desaturase, mammals): 10, 29
- (4Z,7Z,10Z,13Z,16Z)-docosapentaenoate biosynthesis (6-desaturase): 10, 17
- C4 photosynthetic carbon assimilation cycle, NAD-ME type: 9, 35
- 24-epi-campesterol, fucosterol, and clionasterol biosynthesis (diatoms): 9, 11
- methylerythritol phosphate pathway II: 9, 16
- methylerythritol phosphate pathway I: 9, 16
- glycolysis IV (plant cytosol): 9, 57
- gluconeogenesis II (Methanobacterium thermoautotrophicum): 9, 55
- pyridoxal 5'-phosphate salvage II (plants): 9, 13
- folate transformations II: 9, 25
- L-arginine biosynthesis II (acetyl cycle): 9, 23
- flavin biosynthesis I (bacteria and plants): 9, 15
- flavin biosynthesis III (fungi): 9, 15
- palmitoleate biosynthesis I (from (5Z)-dodec-5-enoate): 9, 17
- inositol diphosphates biosynthesis: 8, 7
- TCA cycle III (animals): 8, 32
- N10-formyl-tetrahydrofolate biosynthesis: 8, 25
- L-arginine biosynthesis III (via N-acetyl-L-citrulline): 8, 23
- pyrimidine deoxyribonucleotides de novo biosynthesis I: 8, 51
- phytate degradation II: 8, 3
- isoprene biosynthesis II (engineered): 7, 25
- mevalonate pathway I: 7, 25
- anaerobic energy metabolism (invertebrates, mitochondrial): 7, 45
- C20 prostanoid biosynthesis: 7, 20
- formaldehyde assimilation II (assimilatory RuMP Cycle): 7, 30
- TCA cycle I (prokaryotic): 7, 31
- TCA cycle II (plants and fungi): 7, 32
- glycolysis V (Pyrococcus): 7, 43
- superpathway of glucose and xylose degradation: 7, 51
- formaldehyde assimilation I (serine pathway): 7, 29
- Entner-Doudoroff pathway I: 7, 44
- 3-hydroxypropanoate/4-hydroxybutanate cycle: 7, 49
- adenosine nucleotides degradation I: 7, 23
- L-citrulline biosynthesis: 7, 16
- L-lysine biosynthesis VI: 7, 16
- L-lysine biosynthesis I: 7, 18
- reductive TCA cycle I: 7, 27
- L-histidine biosynthesis: 7, 6
- pyrimidine deoxyribonucleotides biosynthesis from CTP: 7, 40
- pyrimidine deoxyribonucleotides de novo biosynthesis III: 7, 45
- ceramide and sphingolipid recycling and degradation (yeast): 7, 16
- flavin biosynthesis II (archaea): 7, 14
- (S)-lactate fermentation to propanoate, acetate and hydrogen: 7, 35
- photorespiration: 7, 28
- pheomelanin biosynthesis: 7, 2
- protein ubiquitination: 7, 323
- mevalonate pathway IV (archaea): 6, 23
- mevalonate pathway II (archaea): 6, 23
- cholesterol biosynthesis II (via 24,25-dihydrolanosterol): 6, 9
- cholesterol biosynthesis (plants, early side-chain reductase): 6, 10
- L-valine degradation I: 6, 27
- pentose phosphate pathway (non-oxidative branch) II: 6, 26
- glutathione-mediated detoxification I: 6, 48
- ABH and Lewis epitopes biosynthesis from type 1 precursor disaccharide: 6, 4
- 2-carboxy-1,4-naphthoquinol biosynthesis: 6, 6
- L-leucine degradation I: 6, 24
- TCA cycle VIII (Chlamydia): 6, 35
- glycerol degradation to butanol: 6, 40
- 3-phosphoinositide degradation: 6, 32
- anaerobic energy metabolism (invertebrates, cytosol): 6, 27
- L-isoleucine biosynthesis I (from threonine): 6, 10
- fatty acid beta-oxidation I: 6, 32
- L-tryptophan biosynthesis: 6, 10
- L-Ndelta-acetylornithine biosynthesis: 6, 14
- L-lysine biosynthesis II: 6, 15
- L-lysine biosynthesis III: 6, 14
- UMP biosynthesis I: 6, 9
- heme degradation I: 6, 29
- L-glutamine biosynthesis III: 6, 12
- TCA cycle V (2-oxoglutarate synthase): 6, 26
- TCA cycle IV (2-oxoglutarate decarboxylase): 6, 26
- diacylglycerol and triacylglycerol biosynthesis: 6, 51
- ethylene biosynthesis III (microbes): 6, 18
- stachyose degradation: 6, 26
- tetrapyrrole biosynthesis I (from glutamate): 6, 20
- NAD de novo biosynthesis I (from aspartate): 6, 7
- NAD de novo biosynthesis IV (anaerobic): 6, 7
- thiamine salvage IV (yeast): 6, 8
- pyridoxal 5'-phosphate salvage I: 6, 10
- 3,8-divinyl-chlorophyllide a biosynthesis I (aerobic, light-dependent): 6, 16
- serotonin degradation: 6, 43
- molybdopterin biosynthesis: 6, 13
- 8-oxo-(d)GTP detoxification II: 6, 6
- cholesterol biosynthesis (diatoms): 6, 10
- 3-phosphoinositide biosynthesis: 5, 45
- L-isoleucine degradation I: 5, 15
- mevalonate pathway III (archaea): 5, 21
- phosphatidate biosynthesis (yeast): 5, 31
- 1,3-propanediol biosynthesis (engineered): 5, 31
- procollagen hydroxylation and glycosylation: 5, 20
- pentose phosphate pathway (non-oxidative branch): 5, 13
- choline biosynthesis I: 5, 10
- phosphatidylcholine biosynthesis II: 5, 10
- arsenic detoxification (mammals): 5, 0
- cis-vaccenate biosynthesis: 5, 17
- complex N-linked glycan biosynthesis (vertebrates): 5, 22
- heparan sulfate biosynthesis: 5, 12
- chorismate biosynthesis from 3-dehydroquinate: 5, 7
- 1D-myo-inositol hexakisphosphate biosynthesis II (mammalian): 5, 14
- 1D-myo-inositol hexakisphosphate biosynthesis I (from Ins(1,4,5)P3): 5, 3
- 1D-myo-inositol hexakisphosphate biosynthesis V (from Ins(1,3,4)P3): 5, 7
- ethylene biosynthesis V (engineered): 5, 22
- 1-butanol autotrophic biosynthesis (engineered): 5, 37
- Entner-Doudoroff pathway III (semi-phosphorylative): 5, 29
- sphingolipid biosynthesis (plants): 5, 10
- sphingolipid biosynthesis (yeast): 5, 6
- fatty acid elongation -- saturated: 5, 20
- vitamin E biosynthesis (tocopherols): 5, 7
- 5-oxo-L-proline metabolism: 5, 11
- reductive glycine pathway of autotrophic CO2 fixation: 5, 13
- L-ornithine biosynthesis I: 5, 13
- fatty acid beta-oxidation VI (peroxisome): 5, 30
- fatty acid beta-oxidation II (peroxisome): 5, 30
- inosine-5'-phosphate biosynthesis II: 5, 7
- 5-aminoimidazole ribonucleotide biosynthesis I: 5, 36
- mitochondrial NADPH production (yeast): 5, 48
- urea cycle: 5, 18
- indole-3-acetate biosynthesis II: 5, 19
- UMP biosynthesis III: 5, 8
- UMP biosynthesis II: 5, 8
- 3-hydroxypropanoate cycle: 5, 34
- type I lipoteichoic acid biosynthesis (S. aureus): 5, 31
- pyrimidine deoxyribonucleotides de novo biosynthesis IV: 5, 31
- partial TCA cycle (obligate autotrophs): 5, 20
- UTP and CTP dephosphorylation I: 5, 21
- L-methionine biosynthesis II (plants): 5, 9
- sucrose biosynthesis I (from photosynthesis): 5, 41
- folate polyglutamylation: 5, 15
- sucrose degradation II (sucrose synthase): 5, 23
- incomplete reductive TCA cycle: 5, 25
- ppGpp biosynthesis: 5, 24
- sucrose biosynthesis II: 5, 22
- UDP-N-acetyl-D-glucosamine biosynthesis II: 5, 48
- starch biosynthesis: 5, 11
- glutathione-mediated detoxification II: 5, 52
- hydrogen sulfide biosynthesis II (mammalian): 5, 9
- C4 photosynthetic carbon assimilation cycle, NADP-ME type: 5, 19
- 4-amino-2-methyl-5-diphosphomethylpyrimidine biosynthesis II: 5, 13
- 3,8-divinyl-chlorophyllide a biosynthesis III (aerobic, light independent): 5, 14
- spermine and spermidine degradation II: 5, 1
- cholesterol biosynthesis (algae, late side-chain reductase): 5, 9
- starch degradation II: 5, 9
- docosahexaenoate biosynthesis I (lower eukaryotes): 5, 17
- stearate biosynthesis IV: 5, 22
- stearate biosynthesis II (bacteria and plants): 5, 22
- aliphatic glucosinolate biosynthesis, side chain elongation cycle: 5, 0
- anandamide biosynthesis I: 5, 41
- palmitoyl ethanolamide biosynthesis: 5, 34
- ubiquinol-10 biosynthesis (eukaryotic): 5, 23
- D-myo-inositol (1,4,5)-trisphosphate biosynthesis: 4, 31
- L-tryptophan degradation X (mammalian, via tryptamine): 4, 43
- chitin degradation to ethanol: 4, 10
- aerobic respiration II (cytochrome c) (yeast): 4, 51
- aerobic respiration I (cytochrome c): 4, 60
- ascorbate recycling (cytosolic): 4, 7
- PWY1ZNC-1: 4, 9
- phosphopantothenate biosynthesis I: 4, 10
- ubiquinol-8 biosynthesis (prokaryotic): 4, 7
- glycine betaine degradation I: 4, 6
- ubiquinol-9 biosynthesis (eukaryotic): 4, 21
- biosynthesis of Lewis epitopes (H. pylori): 4, 5
- gala-series glycosphingolipids biosynthesis: 4, 17
- 1D-myo-inositol hexakisphosphate biosynthesis IV (Dictyostelium): 4, 9
- L-selenocysteine biosynthesis II (archaea and eukaryotes): 4, 10
- photosynthetic 3-hydroxybutanoate biosynthesis (engineered): 4, 27
- PWY66-429: 4, 21
- tRNA processing: 4, 16
- phospholipases: 4, 19
- phosphatidate metabolism, as a signaling molecule: 4, 18
- flavonoid di-C-glucosylation: 4, 8
- phenylpropanoid biosynthesis: 4, 6
- NADH repair: 4, 5
- purine nucleobases degradation I (anaerobic): 4, 9
- S-methyl-5-thio-alpha-D-ribose 1-phosphate degradation I: 4, 12
- formaldehyde oxidation I: 4, 13
- L-valine biosynthesis: 4, 8
- L-isoleucine biosynthesis III: 4, 8
- L-isoleucine biosynthesis II: 4, 8
- L-glutamate degradation V (via hydroxyglutarate): 4, 22
- adenosine nucleotides degradation II: 4, 21
- inosine-5'-phosphate biosynthesis I: 4, 7
- 5-aminoimidazole ribonucleotide biosynthesis II: 4, 36
- superpathway of 5-aminoimidazole ribonucleotide biosynthesis: 4, 36
- D-galactose degradation I (Leloir pathway): 4, 26
- glycogen degradation I: 4, 16
- L-arginine degradation VI (arginase 2 pathway): 4, 15
- L-arginine biosynthesis I (via L-ornithine): 4, 12
- L-arginine biosynthesis IV (archaebacteria): 4, 12
- biotin-carboxyl carrier protein assembly: 4, 20
- L-phenylalanine biosynthesis II: 4, 5
- reactive oxygen species degradation: 4, 43
- sphingosine and sphingosine-1-phosphate metabolism: 4, 16
- L-tyrosine biosynthesis II: 4, 3
- TCA cycle VI (Helicobacter): 4, 18
- glyoxylate cycle: 4, 11
- TCA cycle VII (acetate-producers): 4, 18
- L-methionine biosynthesis I: 4, 10
- homocysteine and cysteine interconversion: 4, 11
- pyrimidine deoxyribonucleotide phosphorylation: 4, 27
- coenzyme A biosynthesis II (eukaryotic): 4, 11
- coenzyme A biosynthesis I (prokaryotic): 4, 11
- diphthamide biosynthesis II (eukaryotes): 4, 13
- dTDP-L-rhamnose biosynthesis: 4, 11
- pyrimidine deoxyribonucleotides de novo biosynthesis II: 4, 45
- formaldehyde oxidation VII (THF pathway): 4, 6
- reductive TCA cycle II: 4, 23
- pyruvate fermentation to propanoate I: 4, 30
- superpathway of glyoxylate cycle and fatty acid degradation: 4, 22
- L-ascorbate biosynthesis I (L-galactose pathway): 4, 11
- guanosine ribonucleotides de novo biosynthesis: 4, 26
- NAD/NADP-NADH/NADPH cytosolic interconversion (yeast): 4, 14
- UDP-N-acetyl-D-galactosamine biosynthesis II: 4, 44
- L-ornithine biosynthesis II: 4, 7
- L-proline biosynthesis I: 4, 6
- 6-hydroxymethyl-dihydropterin diphosphate biosynthesis I: 4, 3
- toxoflavin biosynthesis: 4, 8
- guanosine nucleotides degradation II: 4, 21
- 3,8-divinyl-chlorophyllide a biosynthesis II (anaerobic): 4, 10
- L-tryptophan degradation XI (mammalian, via kynurenine): 4, 14
- NAD(P)/NADPH interconversion: 4, 50
- NAD salvage pathway V (PNC V cycle): 4, 5
- NAD biosynthesis from 2-amino-3-carboxymuconate semialdehyde: 4, 5
- pyridine nucleotide cycling (plants): 4, 12
- NAD salvage pathway I (PNC VI cycle): 4, 4
- thiamine formation from pyrithiamine and oxythiamine (yeast): 4, 4
- PWY-8187: 4, 8
- L-phenylalanine degradation IV (mammalian, via side chain): 4, 27
- glycogen biosynthesis III (from alpha-maltose 1-phosphate): 4, 19
- heme b biosynthesis I (aerobic): 4, 13
- methylsalicylate degradation: 4, 6
- noradrenaline and adrenaline degradation: 4, 1
- caffeine degradation III (bacteria, via demethylation): 4, 4
- dicranin biosynthesis: 4, 4
- very long chain fatty acid biosynthesis I: 4, 16
- seleno-amino acid biosynthesis (plants): 4, 16
- icosapentaenoate biosynthesis V (8-desaturase, lower eukaryotes): 4, 14
- juniperonate biosynthesis: 4, 14
- icosapentaenoate biosynthesis III (8-desaturase, mammals): 4, 14
- lipoate biosynthesis and incorporation (yeast): 4, 21
- theophylline degradation: 4, 4
- NADPH repair (eukaryotes): 4, 5
- (9Z)-tricosene biosynthesis: 4, 13
- zymosterol biosynthesis: 4, 5
- phospholipid remodeling (phosphatidylethanolamine, yeast): 4, 65
- vitamin E biosynthesis (tocotrienols): 4, 3
- monoacylglycerol metabolism (yeast): 4, 28
- sterol:steryl ester interconversion (yeast): 4, 3
- arachidonate biosynthesis IV (8-detaturase, lower eukaryotes): 4, 15
- sciadonate biosynthesis: 4, 15
- arachidonate biosynthesis V (8-detaturase, mammals): 4, 15
- gondoate biosynthesis (anaerobic): 4, 20
- plasmalogen degradation: 4, 2
- pentachlorophenol degradation: 4, 23
- anandamide biosynthesis II: 4, 15
- 2-arachidonoylglycerol biosynthesis: 4, 14
- phytate degradation I: 4, 10
- stearate biosynthesis I (animals and fungi): 4, 21
- phytol degradation: 4, 44
- propanoate fermentation to 2-methylbutanoate: 3, 8
- glutathione-peroxide redox reactions: 3, 24
- L-carnitine biosynthesis: 3, 6
- cholesterol biosynthesis I: 3, 6
- photosynthesis light reactions: 3, 9
- NADPH to cytochrome c oxidase via plastocyanin: 3, 12
- 2-oxoisovalerate decarboxylation to isobutanoyl-CoA: 3, 10
- phycoerythrobilin biosynthesis I: 3, 4
- phycourobilin biosynthesis: 3, 4
- pentose phosphate pathway (partial): 3, 8
- L-lysine biosynthesis IV: 3, 4
- L-leucine biosynthesis: 3, 6
- ubiquinol-8 biosynthesis (eukaryotic): 3, 7
- phosphatidylcholine biosynthesis III: 3, 4
- phosphatidylcholine biosynthesis IV: 3, 4
- phosphatidylcholine biosynthesis V: 3, 3
- L-methionine salvage from L-homocysteine: 3, 9
- glycine betaine degradation II (mammalian): 3, 5
- ubiquinol-9 biosynthesis (prokaryotic): 3, 20
- fatty acid biosynthesis initiation I: 3, 14
- phosphatidylcholine acyl editing: 3, 36
- complex N-linked glycan biosynthesis (plants): 3, 3
- i antigen and I antigen biosynthesis: 3, 1
- terminal O-glycans residues modification (via type 2 precursor disaccharide): 3, 1
- trans-lycopene biosynthesis II (oxygenic phototrophs and green sulfur bacteria): 3, 6
- L-phenylalanine degradation III: 3, 20
- D-myo-inositol (1,3,4)-trisphosphate biosynthesis: 3, 12
- D-myo-inositol (3,4,5,6)-tetrakisphosphate biosynthesis: 3, 5
- D-myo-inositol (1,4,5,6)-tetrakisphosphate biosynthesis: 3, 5
- 1D-myo-inositol hexakisphosphate biosynthesis III (Spirodela polyrrhiza): 3, 6
- phosphatidylethanolamine biosynthesis II: 3, 9
- type IV lipoteichoic acid biosynthesis (S. pneumoniae): 3, 9
- phosphatidylcholine biosynthesis I: 3, 11
- choline biosynthesis III: 3, 7
- UDP-alpha-D-glucuronate biosynthesis (from myo-inositol): 3, 2
- superpathway of phospholipid biosynthesis II (plants): 3, 6
- 2-oxoglutarate decarboxylation to succinyl-CoA: 3, 9
- Entner-Doudoroff pathway II (non-phosphorylative): 3, 15
- ceramide de novo biosynthesis: 3, 6
- D-myo-inositol (1,4,5)-trisphosphate degradation: 3, 18
- chitin degradation I (archaea): 3, 6
- beta-(1,4)-mannan degradation: 3, 13
- L-asparagine degradation III (mammalian): 3, 12
- urate conversion to allantoin I: 3, 4
- flavonoid biosynthesis: 3, 8
- naringenin biosynthesis (engineered): 3, 8
- plastoquinol-9 biosynthesis I: 3, 7
- drosopterin and aurodrosopterin biosynthesis: 3, 5
- L-histidine degradation III: 3, 5
- gamma-glutamyl cycle: 3, 7
- pentose phosphate pathway (oxidative branch) I: 3, 16
- molybdenum cofactor biosynthesis: 3, 5
- ethanol degradation II: 3, 27
- ethanol degradation IV: 3, 23
- pyruvate fermentation to isobutanol (engineered): 3, 4
- pyruvate fermentation to (R)-acetoin I: 3, 2
- L-isoleucine biosynthesis IV: 3, 6
- ketogenesis: 3, 14
- oleate beta-oxidation: 3, 16
- fatty acid beta-oxidation (peroxisome, yeast): 3, 14
- S-adenosyl-L-methionine cycle II: 3, 5
- S-adenosyl-L-methionine salvage I: 3, 4
- L-cysteine biosynthesis VI (reverse transsulfuration): 3, 9
- glyphosate degradation III: 3, 11
- (aminomethyl)phosphonate degradation: 3, 11
- adenosine ribonucleotides de novo biosynthesis: 3, 30
- adenosine deoxyribonucleotides de novo biosynthesis II: 3, 23
- putrescine biosynthesis II: 3, 3
- L-arginine degradation IV (arginine decarboxylase/agmatine deiminase pathway): 3, 3
- inosine-5'-phosphate biosynthesis III: 3, 7
- L-alanine degradation II (to D-lactate): 3, 16
- superpathway of fermentation (Chlamydomonas reinhardtii): 3, 20
- L-arginine degradation I (arginase pathway): 3, 13
- nitric oxide biosynthesis II (mammals): 3, 10
- dipicolinate biosynthesis: 3, 9
- ectoine biosynthesis: 3, 7
- L-homoserine biosynthesis: 3, 7
- glyoxylate assimilation: 3, 25
- cardiolipin biosynthesis I: 3, 7
- CDP-diacylglycerol biosynthesis I: 3, 32
- chitin biosynthesis: 3, 14
- chondroitin sulfate biosynthesis: 3, 10
- L-phenylalanine biosynthesis I: 3, 10
- L-tyrosine biosynthesis I: 3, 9
- L-tyrosine biosynthesis III: 3, 3
- UTP and CTP de novo biosynthesis: 3, 30
- UTP and CTP dephosphorylation II: 3, 6
- taurine biosynthesis II: 3, 4
- taurine biosynthesis I: 3, 2
- pyrimidine ribonucleosides salvage I: 3, 14
- nucleoside and nucleotide degradation (archaea): 3, 15
- Fe(II) oxidation: 3, 55
- PWY-5386-1: 3, 14
- guanosine deoxyribonucleotides de novo biosynthesis II: 3, 23
- dTMP de novo biosynthesis (mitochondrial): 3, 12
- tetrahydrofolate biosynthesis: 3, 9
- diphthamide biosynthesis I (archaea): 3, 8
- pyridoxal 5'-phosphate biosynthesis I: 3, 12
- methyl ketone biosynthesis (engineered): 3, 22
- stellatic acid biosynthesis: 3, 29
- formate assimilation into 5,10-methylenetetrahydrofolate: 3, 5
- reductive acetyl coenzyme A pathway I (homoacetogenic bacteria): 3, 5
- bisabolene biosynthesis (engineered): 3, 31
- all-trans-farnesol biosynthesis: 3, 31
- mannitol cycle: 3, 8
- sucrose degradation III (sucrose invertase): 3, 13
- sucrose degradation IV (sucrose phosphorylase): 3, 15
- D-sorbitol degradation I: 3, 7
- GABA shunt: 3, 5
- nicotine degradation I (pyridine pathway): 3, 8
- PWY-8346: 3, 6
- D-galactose detoxification: 3, 23
- glycine cleavage: 3, 12
- glycine biosynthesis II: 3, 12
- glucose and glucose-1-phosphate degradation: 3, 17
- glycogen degradation II: 3, 13
- L-ascorbate biosynthesis IV (animals, D-glucuronate pathway): 3, 7
- D-glucuronate degradation I: 3, 6
- PWY-8142: 3, 8
- glycogen biosynthesis I (from ADP-D-Glucose): 3, 8
- glycogen biosynthesis II (from UDP-D-Glucose): 3, 6
- glycine betaine degradation III: 3, 5
- 6-hydroxymethyl-dihydropterin diphosphate biosynthesis IV (Plasmodium): 3, 3
- 6-hydroxymethyl-dihydropterin diphosphate biosynthesis III (Chlamydia): 3, 7
- guanosine nucleotides degradation III: 3, 17
- heme b biosynthesis II (oxygen-independent): 3, 9
- inosine 5'-phosphate degradation: 3, 18
- nicotine biosynthesis: 3, 4
- superpathway of nicotine biosynthesis: 3, 4
- UDP-N-acetyl-D-glucosamine biosynthesis I: 3, 16
- UDP-N-acetyl-D-galactosamine biosynthesis III: 3, 11
- leukotriene biosynthesis: 3, 5
- GDP-mannose biosynthesis: 3, 12
- L-dopa and L-dopachrome biosynthesis: 3, 2
- NAD salvage pathway II (PNC IV cycle): 3, 3
- aerobic respiration III (alternative oxidase pathway): 3, 44
- tetrapyrrole biosynthesis II (from glycine): 3, 6
- L-proline biosynthesis III: 3, 6
- coenzyme A biosynthesis III (archaea): 3, 10
- L-serine biosynthesis I: 3, 5
- cardiolipin biosynthesis III: 3, 6
- cardiolipin biosynthesis II: 3, 6
- phenylethanol biosynthesis: 3, 27
- succinate to cytochrome c oxidase via plastocyanin: 3, 13
- heme b biosynthesis V (aerobic): 3, 11
- methylhalides biosynthesis (plants): 3, 1
- 8-oxo-(d)GTP detoxification I: 3, 6
- dermatan sulfate biosynthesis: 3, 8
- assimilatory sulfate reduction III: 3, 9
- xyloglucan degradation II (exoglucanase): 3, 8
- L-ascorbate degradation III: 3, 3
- NADH repair (prokaryotes): 3, 4
- NADPH repair (prokaryotes): 3, 4
- docosahexaenoate biosynthesis IV (4-desaturase, mammals): 3, 7
- ergosterol biosynthesis II: 3, 6
- L-proline degradation I: 3, 3
- ubiquinol-6 biosynthesis from 4-aminobenzoate (yeast): 3, 7
- 7-(3-amino-3-carboxypropyl)-wyosine biosynthesis: 3, 4
- phospholipid remodeling (phosphatidylcholine, yeast): 3, 28
- hypoglycin biosynthesis: 3, 3
- triacylglycerol degradation: 3, 37
- (4Z,7Z,10Z,13Z,16Z)-docosa-4,7,10,13,16-pentaenoate biosynthesis II (4-desaturase): 3, 6
- sulfide oxidation IV (metazoa): 3, 7
- phospholipid desaturation: 3, 3
- heme b biosynthesis IV (Gram-positive bacteria): 3, 9
- protein S-nitrosylation and denitrosylation: 3, 2
- arsenic detoxification (yeast): 3, 3
- arsenate detoxification I: 3, 6
- succinate to chytochrome c oxidase via cytochrome c6: 3, 13
- 5'-deoxyadenosine degradation II: 3, 3
- formaldehyde oxidation II (glutathione-dependent): 3, 3
- guanosine nucleotides degradation I: 3, 18
- 9-lipoxygenase and 9-allene oxide synthase pathway: 3, 3
- sucrose degradation V (sucrose alpha-glucosidase): 3, 17
- ubiquinol-6 biosynthesis from 4-hydroxybenzoate (eukaryotic): 3, 7
- ubiquinol-7 biosynthesis (eukaryotic): 3, 7
- ubiquinol-7 biosynthesis (prokaryotic): 3, 7
- ubiquinol-10 biosynthesis (prokaryotic): 3, 20
- pyruvate decarboxylation to acetyl CoA: 3, 20
- H. pylori 26695 O-antigen biosynthesis: 3, 1
- L-tyrosine degradation III: 3, 17
- (S)-reticuline biosynthesis I: 3, 14
- dopamine degradation: 3, 8
- L-idonate degradation: 2, 2
- 2'-deoxymugineic acid phytosiderophore biosynthesis: 2, 2
- glycerol-3-phosphate shuttle: 2, 11
- Spodoptera littoralis pheromone biosynthesis: 2, 3
- even iso-branched-chain fatty acid biosynthesis: 2, 7
- phytochromobilin biosynthesis: 2, 2
- butanol and isobutanol biosynthesis (engineered): 2, 2
- assimilatory sulfate reduction I: 2, 3
- ascorbate glutathione cycle: 2, 5
- L-lysine degradation II (L-pipecolate pathway): 2, 4
- L-lysine biosynthesis V: 2, 3
- L-lysine degradation XI (mammalian): 2, 4
- L-lysine degradation V: 2, 4
- phosphopantothenate biosynthesis III (archaebacteria): 2, 7
- 3-methylbutanol biosynthesis (engineered): 2, 2
- 2-amino-3-carboxymuconate semialdehyde degradation to glutaryl-CoA: 2, 5
- 2-methylcitrate cycle I: 2, 3
- 2-methylcitrate cycle II: 2, 3
- alkylnitronates degradation: 2, 8
- cobalamin salvage (eukaryotic): 2, 4
- wax esters biosynthesis II: 2, 23
- protein O-mannosylation III (mammals, core M3): 2, 6
- protein O-mannosylation I (yeast): 2, 6
- protein O-mannosylation II (mammals, core M1 and core M2): 2, 6
- mucin core 1 and core 2 O-glycosylation: 2, 8
- stachyose biosynthesis: 2, 3
- lychnose and isolychnose biosynthesis: 2, 3
- stellariose and mediose biosynthesis: 2, 3
- glycosaminoglycan-protein linkage region biosynthesis: 2, 17
- galactolipid biosynthesis I: 2, 8
- plastoquinol-9 biosynthesis II: 2, 7
- tRNA splicing I: 2, 17
- cell-surface glycoconjugate-linked phosphocholine biosynthesis: 2, 7
- GDP-L-fucose biosynthesis II (from L-fucose): 2, 2
- poly(ribitol phosphate) wall teichoic acid biosynthesis II (S. aureus): 2, 3
- poly(ribitol phosphate) wall teichoic acid biosynthesis I (B. subtilis): 2, 3
- L-selenocysteine biosynthesis I (bacteria): 2, 8
- anteiso-branched-chain fatty acid biosynthesis: 2, 7
- odd iso-branched-chain fatty acid biosynthesis: 2, 7
- 3-dehydroquinate biosynthesis I: 2, 9
- ethylmalonyl-CoA pathway: 2, 9
- acetyl-CoA fermentation to butanoate: 2, 9
- superpathway of fatty acid biosynthesis initiation (E. coli): 2, 16
- fructose 2,6-bisphosphate biosynthesis: 2, 8
- D-myo-inositol-5-phosphate metabolism: 2, 19
- protein N-glycosylation processing phase (plants and animals): 2, 5
- (1,4)-beta-D-xylan degradation: 2, 53
- urate conversion to allantoin III: 2, 2
- urate conversion to allantoin II: 2, 2
- rosmarinic acid biosynthesis I: 2, 9
- coumarins biosynthesis (engineered): 2, 1
- xanthohumol biosynthesis: 2, 5
- L-tyrosine degradation I: 2, 12
- erythro-tetrahydrobiopterin biosynthesis I: 2, 2
- threo-tetrahydrobiopterin biosynthesis: 2, 2
- ethylene biosynthesis I (plants): 2, 2
- S-methyl-5'-thioadenosine degradation I: 2, 2
- hopanoid biosynthesis (bacteria): 2, 1
- diploterol and cycloartenol biosynthesis: 2, 1
- superpathway of glycolysis and the Entner-Doudoroff pathway: 2, 7
- ethanol degradation III: 2, 16
- 2-deoxy-D-ribose degradation II: 2, 8
- pyruvate fermentation to (S)-acetoin: 2, 1
- pyruvate fermentation to butanoate: 2, 15
- 2-methylpropene degradation: 2, 15
- (R)- and (S)-3-hydroxybutanoate biosynthesis (engineered): 2, 15
- L-lysine fermentation to acetate and butanoate: 2, 9
- pyruvate fermentation to butanol I: 2, 15
- crotonate fermentation (to acetate and cyclohexane carboxylate): 2, 15
- methyl tert-butyl ether degradation: 2, 15
- pyruvate fermentation to butanol II (engineered): 2, 15
- glutaryl-CoA degradation: 2, 15
- pyruvate fermentation to hexanol (engineered): 2, 15
- L-cysteine biosynthesis I: 2, 9
- mycobactin biosynthesis: 2, 2
- 4-aminobenzoate biosynthesis: 2, 3
- purine ribonucleosides degradation: 2, 8
- adenine and adenosine salvage III: 2, 8
- L-methionine degradation I (to L-homocysteine): 2, 3
- adenine salvage: 2, 2
- sulfate activation for sulfonation: 2, 7
- adenosine deoxyribonucleotides de novo biosynthesis: 2, 23
- L-arginine degradation III (arginine decarboxylase/agmatinase pathway): 2, 3
- putrescine biosynthesis I: 2, 3
- PWY-8188: 2, 13
- acetylene degradation: 2, 13
- ethanolamine utilization: 2, 13
- trehalose degradation VI (periplasmic): 2, 7
- flavonoid biosynthesis (in equisetum): 2, 7
- spermidine biosynthesis III: 2, 5
- L-arginine degradation VII (arginase 3 pathway): 2, 10
- putrescine biosynthesis III: 2, 16
- L-tryptophan degradation VI (via tryptamine): 2, 10
- psilocybin biosynthesis: 2, 6
- L-aspartate degradation II: 2, 13
- platensimycin biosynthesis: 2, 6
- grixazone biosynthesis: 2, 6
- spermidine biosynthesis II: 2, 6
- 3-dehydroquinate biosynthesis II (archaea): 2, 6
- L-methionine biosynthesis IV: 2, 6
- norspermidine biosynthesis: 2, 6
- cremeomycin biosynthesis: 2, 6
- uracil degradation I (reductive): 2, 2
- L-isoleucine biosynthesis V: 2, 7
- superoxide radicals degradation: 2, 21
- CMP phosphorylation: 2, 25
- creatinine degradation I: 2, 2
- L-cysteine biosynthesis III (from L-homocysteine): 2, 6
- pyrimidine deoxyribonucleosides salvage: 2, 9
- pyrimidine deoxyribonucleosides degradation: 2, 4
- pyrimidine ribonucleosides degradation: 2, 4
- methylglyoxal degradation VI: 2, 8
- ribitol degradation: 2, 2
- xylitol degradation: 2, 5
- purine deoxyribonucleosides salvage: 2, 17
- biotin biosynthesis from 8-amino-7-oxononanoate I: 2, 4
- guanosine deoxyribonucleotides de novo biosynthesis I: 2, 23
- dolichol and dolichyl phosphate biosynthesis: 2, 2
- dTDP-L-daunosamine biosynthesis: 2, 5
- dTDP-4-O-demethyl-beta-L-noviose biosynthesis: 2, 5
- thiazole component of thiamine diphosphate biosynthesis I: 2, 10
- enterobactin biosynthesis: 2, 2
- polyphosphate metabolism: 2, 4
- flavin biosynthesis IV (mammalian): 2, 5
- methyl phomopsenoate biosynthesis: 2, 10
- nitrate reduction II (assimilatory): 2, 5
- iron reduction and absorption: 2, 9
- trans, trans-farnesyl diphosphate biosynthesis: 2, 29
- 4-aminobutanoate degradation II: 2, 3
- 4-aminobutanoate degradation I: 2, 2
- 4-aminobutanoate degradation III: 2, 3
- 4-aminobutanoate degradation V: 2, 4
- L-ascorbate biosynthesis VII (plants, D-galacturonate pathway): 2, 4
- lacto-series glycosphingolipids biosynthesis: 2, 4
- pectin degradation II: 2, 2
- tetrahydrofolate salvage from 5,10-methenyltetrahydrofolate: 2, 5
- GDP-D-rhamnose biosynthesis: 2, 3
- GDP-6-deoxy-D-talose biosynthesis: 2, 3
- UDP-alpha-D-glucose biosynthesis I: 2, 12
- trehalose degradation II (cytosolic): 2, 10
- GDP-glucose biosynthesis: 2, 11
- trehalose degradation V: 2, 11
- sorbitol biosynthesis II: 2, 7
- L-glutamate degradation XI (reductive Stickland reaction): 2, 7
- ammonia assimilation cycle II: 2, 8
- ammonia assimilation cycle I: 2, 7
- glutathione biosynthesis: 2, 4
- glycerol degradation I: 2, 8
- creatine biosynthesis: 2, 2
- D-xylose degradation IV: 2, 3
- L-arabinose degradation IV: 2, 3
- glycolate and glyoxylate degradation II: 2, 2
- glycerophosphodiester degradation: 2, 33
- methylglyoxal degradation I: 2, 10
- mono-trans, poly-cis decaprenyl phosphate biosynthesis: 2, 31
- guanine and guanosine salvage II: 2, 5
- 6-hydroxymethyl-dihydropterin diphosphate biosynthesis II (Methanocaldococcus): 2, 1
- tetrahydromethanopterin biosynthesis: 2, 1
- tetrahydrofolate biosynthesis II: 2, 3
- L-methionine biosynthesis III: 2, 2
- L-threonine biosynthesis: 2, 3
- ferrichrome A biosynthesis: 2, 8
- 3-hydroxy-4-methyl-anthranilate biosynthesis I: 2, 14
- L-tryptophan degradation to 2-amino-3-carboxymuconate semialdehyde: 2, 14
- 3-hydroxy-4-methyl-anthranilate biosynthesis II: 2, 14
- traumatin and (Z)-3-hexen-1-yl acetate biosynthesis: 2, 3
- crotonyl-CoA/ethylmalonyl-CoA/hydroxybutyryl-CoA cycle (engineered): 2, 10
- beta-1,4-D-mannosyl-N-acetyl-D-glucosamine degradation: 2, 9
- 1,5-anhydrofructose degradation: 2, 10
- propanoyl CoA degradation I: 2, 19
- mRNA capping I: 2, 5
- phosphatidylinositol biosynthesis I (bacteria): 2, 19
- mycothiol biosynthesis: 2, 3
- myo-inositol biosynthesis: 2, 10
- myo-inositol degradation I: 2, 8
- myo-, chiro- and scyllo-inositol degradation: 2, 5
- streptomycin biosynthesis: 2, 11
- NAD phosphorylation and dephosphorylation: 2, 10
- NAD phosphorylation and transhydrogenation: 2, 10
- peptidoglycan recycling I: 2, 10
- CMP-N-acetylneuraminate biosynthesis I (eukaryotes): 2, 1
- nitrate reduction V (assimilatory): 2, 10
- hydroxymethylpyrimidine salvage: 2, 3
- L-citrulline degradation: 2, 2
- superpathway of ornithine degradation: 2, 7
- Methanobacterium thermoautotrophicum biosynthetic metabolism: 2, 4
- CO2 fixation into oxaloacetate (anaplerotic): 2, 11
- L-cysteine biosynthesis IX (Trichomonas vaginalis): 2, 4
- phosphatidylglycerol biosynthesis II (non-plastidic): 2, 5
- phosphatidylglycerol biosynthesis I (plastidic): 2, 5
- pyruvate fermentation to acetate II: 2, 7
- phosphatidylethanolamine biosynthesis I: 2, 7
- starch degradation V: 2, 8
- L-cysteine biosynthesis VII (from S-sulfo-L-cysteine): 2, 4
- beta-alanine biosynthesis II: 2, 3
- pseudouridine degradation: 2, 1
- 4-amino-2-methyl-5-diphosphomethylpyrimidine biosynthesis: 2, 4
- pyruvate fermentation to acetate V: 2, 7
- (R)-cysteate degradation: 2, 6